# Peptidoglycan biosynthesis - Agrobacterium leguminum
KEGG pathway aleg00550
Organism: Agrobacterium leguminum (Prokaryotes > Bacteria > Alphaproteobacteria > Agrobacterium)
The steps and any description are KEGG's general ones. This genome's genes are matched to them by orthology.
Class: Metabolism > Glycan biosynthesis and metabolism

Peptidoglycan is a macromolecule made of long aminosugar strands cross-linked by short peptides. It forms the cell wall in bacteria surrounding the cytoplasmic membrane. The glycan strands are typically comprised of repeating N-acetylglucosamine (GlcNAc) and N-acetylmuramic acid (MurNAc) disaccharides. Each MurNAc is linked to a peptide of three to five amino acid residues. Disaccharide subunits are first assembled on the cytoplasmic side of the bacterial membrane on a polyisoprenoid anchor (lipid I and II). Polymerization of disaccharide subunits by transglycosylases and cross-linking of glycan strands by transpeptidases occur on the other side of the membrane. Bacterial cell wall biosynthesis inhibitors form a major class of antibiotics.

## Reactions
  UDP-N-acetyl-alpha-D-glucosamine => UDP-N-acetyl-3-(1-carboxyvinyl)-D-glucosamine. Phosphoenolpyruvate + UDP-N-acetyl-alpha-D-glucosamine <=> UDP-N-acetyl-3-(1-carboxyvinyl)-D-glucosamine + Orthophosphate (R00660, EC 2.5.1.7). Catalysed by UDP-N-acetylglucosamine 1-carboxyvinyltransferase: murA (CFBP4996_00865).
  UDP-N-acetyl-3-(1-carboxyvinyl)-D-glucosamine => UDP-N-acetylmuramate. UDP-N-acetylmuramate + NAD+ <=> UDP-N-acetyl-3-(1-carboxyvinyl)-D-glucosamine + NADH + H+ (R03191, EC 1.3.1.98). Catalysed by UDP-N-acetylmuramate dehydrogenase: murB (CFBP4996_08800).
  UDP-N-acetylmuramate => UDP-N-acetylmuramoyl-L-alanine. ATP + UDP-N-acetylmuramate + L-Alanine <=> ADP + Orthophosphate + UDP-N-acetylmuramoyl-L-alanine (R03193, EC 6.3.2.8). Catalysed by UDP-N-acetylmuramate--alanine ligase: murC (CFBP4996_08805).
  UDP-N-acetylmuramoyl-L-alanine => UDP-N-acetylmuramoyl-L-alanyl-D-glutamate. ATP + UDP-N-acetylmuramoyl-L-alanine + D-Glutamate <=> ADP + Orthophosphate + UDP-N-acetylmuramoyl-L-alanyl-D-glutamate (R02783, EC 6.3.2.9). Catalysed by UDP-N-acetylmuramoylalanine--D-glutamate ligase: murD (CFBP4996_08820).
  UDP-N-acetylmuramoyl-L-alanyl-gamma-D-glutamyl-L-lysine + D-Alanyl-D-alanine => UDPMurNAc(oyl-L-Ala-D-gamma-Glu-L-Lys-D-Ala-D-Ala). ATP + UDP-N-acetylmuramoyl-L-alanyl-gamma-D-glutamyl-L-lysine + D-Alanyl-D-alanine <=> ADP + Orthophosphate + UDPMurNAc(oyl-L-Ala-D-gamma-Glu-L-Lys-D-Ala-D-Ala) (R04573, EC 6.3.2.10). Catalysed by UDP-N-acetylmuramoyl-tripeptide--D-alanyl-D-alanine ligase: CFBP4996_08830.
  UDPMurNAc(oyl-L-Ala-D-gamma-Glu-L-Lys-D-Ala-D-Ala) + di-trans,poly-cis-Undecaprenyl phosphate => MurAc(oyl-L-Ala-D-gamma-Glu-L-Lys-D-Ala-D-Ala)-diphospho-undecaprenol. UDPMurNAc(oyl-L-Ala-D-gamma-Glu-L-Lys-D-Ala-D-Ala) + di-trans,poly-cis-Undecaprenyl phosphate <=> UMP + MurAc(oyl-L-Ala-D-gamma-Glu-L-Lys-D-Ala-D-Ala)-diphospho-undecaprenol (R05629, EC 2.7.8.13). Catalysed by phospho-N-acetylmuramoyl-pentapeptide-transferase: mraY (CFBP4996_08825).
  MurAc(oyl-L-Ala-D-gamma-Glu-L-Lys-D-Ala-D-Ala)-diphospho-undecaprenol => Undecaprenyl-diphospho-N-acetylmuramoyl-(N-acetylglucosamine)-L-alanyl-gamma-D-glutamyl-L-lysyl-D-alanyl-D-alanine. MurAc(oyl-L-Ala-D-gamma-Glu-L-Lys-D-Ala-D-Ala)-diphospho-undecaprenol + UDP-N-acetyl-alpha-D-glucosamine <=> Undecaprenyl-diphospho-N-acetylmuramoyl-(N-acetylglucosamine)-L-alanyl-gamma-D-glutamyl-L-lysyl-D-alanyl-D-alanine + UDP (R05662, EC 2.4.1.227). Catalysed by UDP-N-acetylglucosamine--N-acetylmuramyl-(pentapeptide) pyrophosphoryl-undecaprenol N-acetylglucosamine transferase: murG (CFBP4996_08810).
  UDP-N-acetylmuramoyl-L-alanyl-D-glutamate => UDP-N-acetylmuramoyl-L-alanyl-gamma-D-glutamyl-meso-2,6-diaminopimelate. ATP + UDP-N-acetylmuramoyl-L-alanyl-D-glutamate + meso-2,6-Diaminoheptanedioate <=> ADP + Orthophosphate + UDP-N-acetylmuramoyl-L-alanyl-gamma-D-glutamyl-meso-2,6-diaminopimelate (R02788, EC 6.3.2.13). Catalysed by UDP-N-acetylmuramoyl-L-alanyl-D-glutamate--2,6-diaminopimelate ligase: CFBP4996_08835.
  UDP-N-acetylmuramoyl-L-alanyl-gamma-D-glutamyl-meso-2,6-diaminopimelate + D-Alanyl-D-alanine => UDP-N-acetylmuramoyl-L-alanyl-D-glutamyl-6-carboxy-L-lysyl-D-alanyl-D-alanine. ATP + UDP-N-acetylmuramoyl-L-alanyl-gamma-D-glutamyl-meso-2,6-diaminopimelate + D-Alanyl-D-alanine <=> ADP + Orthophosphate + UDP-N-acetylmuramoyl-L-alanyl-D-glutamyl-6-carboxy-L-lysyl-D-alanyl-D-alanine (R04617, EC 6.3.2.10). Catalysed by UDP-N-acetylmuramoyl-tripeptide--D-alanyl-D-alanine ligase: CFBP4996_08830.
  UDP-N-acetylmuramoyl-L-alanyl-D-glutamyl-6-carboxy-L-lysyl-D-alanyl-D-alanine + di-trans,poly-cis-Undecaprenyl phosphate => Undecaprenyl-diphospho-N-acetylmuramoyl-L-alanyl-D-glutamyl-meso-2,6-diaminopimeloyl-D-alanyl-D-alanine. UDP-N-acetylmuramoyl-L-alanyl-D-glutamyl-6-carboxy-L-lysyl-D-alanyl-D-alanine + di-trans,poly-cis-Undecaprenyl phosphate <=> UMP + Undecaprenyl-diphospho-N-acetylmuramoyl-L-alanyl-D-glutamyl-meso-2,6-diaminopimeloyl-D-alanyl-D-alanine (R05630, EC 2.7.8.13). Catalysed by phospho-N-acetylmuramoyl-pentapeptide-transferase: mraY.
  Undecaprenyl-diphospho-N-acetylmuramoyl-L-alanyl-D-glutamyl-meso-2,6-diaminopimeloyl-D-alanyl-D-alanine => Undecaprenyl-diphospho-N-acetylmuramoyl-(N-acetylglucosamine)-L-alanyl-D-glutamyl-meso-2,6-diaminopimeloyl-D-alanyl-D-alanine. Undecaprenyl-diphospho-N-acetylmuramoyl-L-alanyl-D-glutamyl-meso-2,6-diaminopimeloyl-D-alanyl-D-alanine + UDP-N-acetyl-alpha-D-glucosamine <=> Undecaprenyl-diphospho-N-acetylmuramoyl-(N-acetylglucosamine)-L-alanyl-D-glutamyl-meso-2,6-diaminopimeloyl-D-alanyl-D-alanine + UDP (R05032, EC 2.4.1.227). Catalysed by UDP-N-acetylglucosamine--N-acetylmuramyl-(pentapeptide) pyrophosphoryl-undecaprenol N-acetylglucosamine transferase: murG.
  UDP-N-acetyl-3-(1-carboxyvinyl)-D-glucosamine => UDP-N-acetylmuramate. UDP-N-acetylmuramate + NADP+ <=> UDP-N-acetyl-3-(1-carboxyvinyl)-D-glucosamine + NADPH + H+ (R03192, EC 1.3.1.98). Catalysed by UDP-N-acetylmuramate dehydrogenase: murB.
  D-Alanine <=> D-Alanyl-D-alanine. ATP + 2 D-Alanine <=> ADP + Orthophosphate + D-Alanyl-D-alanine (R01150, EC 6.3.2.4). Catalysed by D-alanine-D-alanine ligase: CFBP4996_08785.
  trans,trans-Farnesyl diphosphate => di-trans,poly-cis-Undecaprenyl diphosphate. trans,trans-Farnesyl diphosphate + 8 Isopentenyl diphosphate <=> di-trans,poly-cis-Undecaprenyl diphosphate + 8 Diphosphate (R06447, EC 2.5.1.31). Catalysed by undecaprenyl diphosphate synthase: CFBP4996_05260.
  di-trans,poly-cis-Undecaprenyl diphosphate => di-trans,poly-cis-Undecaprenyl phosphate. di-trans,poly-cis-Undecaprenyl diphosphate + H2O <=> di-trans,poly-cis-Undecaprenyl phosphate + Orthophosphate (R05627, EC 3.6.1.27). Catalysed by undecaprenyl-diphosphatase: CFBP4996_03370, CFBP4996_14395.

## Other genes on the map
  mtgA (CFBP4996_12425): monofunctional biosynthetic peptidoglycan transglycosylase [K03814; EC 2.4.99.28]
  CFBP4996_03005: transglycosylase domain-containing protein [K05366; EC 2.4.99.28, 3.4.16.4]
  CFBP4996_05080: penicillin-binding protein 1A [K05366; EC 2.4.99.28, 3.4.16.4]
  CFBP4996_13490: transglycosylase domain-containing protein [K05366; EC 2.4.99.28, 3.4.16.4]
  pbpC (CFBP4996_17950): penicillin-binding protein 1C [K05367; EC 2.4.99.28]
  CFBP4996_03720: penicillin-binding protein 2 [K03587; EC 3.4.16.4]
  CFBP4996_08840: penicillin-binding protein 2 [K03587; EC 3.4.16.4]
  CFBP4996_05865: D-alanyl-D-alanine carboxypeptidase [K07258; EC 3.4.16.4]
  CFBP4996_09975: D-alanyl-D-alanine carboxypeptidase [K07258; EC 3.4.16.4]

## Compounds on the reference map, across all species
UDP-N-acetyl-alpha-D-glucosamine; D-Alanine; trans,trans-Farnesyl diphosphate; UDP-N-acetylmuramoyl-L-alanyl-D-glutamate; D-Alanyl-D-alanine; UDP-N-acetylmuramate; UDP-N-acetylmuramoyl-L-alanine; di-trans,poly-cis-Undecaprenyl diphosphate; UDP-N-acetyl-3-(1-carboxyvinyl)-D-glucosamine; UDPMurNAc(oyl-L-Ala-D-gamma-Glu-L-Lys-D-Ala-D-Ala); MurAc(oyl-L-Ala-D-gamma-Glu-L-Lys-D-Ala-D-Ala)-diphospho-undecaprenol; UDP-N-acetylmuramoyl-L-alanyl-gamma-D-glutamyl-meso-2,6-diaminopimelate; UDP-N-acetylmuramoyl-L-alanyl-D-glutamyl-6-carboxy-L-lysyl-D-alanyl-D-alanine; UDP-N-acetylmuramoyl-L-alanyl-gamma-D-glutamyl-L-lysine; Undecaprenyl-diphospho-N-acetylmuramoyl-(N-acetylglucosamine)-L-alanyl-gamma-D-glutamyl-L-lysyl-D-alanyl-D-alanine; Undecaprenyl-diphospho-N-acetylmuramoyl-(N-acetylglucosamine)-L-alanyl-D-isoglutaminyl-L-lysyl-D-alanyl-D-alanine; Undecaprenyl-diphospho-N-acetylmuramoyl-(N-acetylglucosamine)-L-alanyl-D-isoglutaminyl-L-lysyl-(glycyl)5-D-alanyl-D-alanine; Crosslinked peptidoglycan; Undecaprenyl-diphospho-N-acetylmuramoyl-L-alanyl-D-glutamyl-meso-2,6-diaminopimeloyl-D-alanyl-D-alanine; Undecaprenyl-diphospho-N-acetylmuramoyl-(N-acetylglucosamine)-L-alanyl-D-glutamyl-meso-2,6-diaminopimeloyl-D-alanyl-D-alanine; Undecaprenyl-diphospho-N-acetylmuramoyl-(N-acetylglucosamine)-L-alanyl-D-isoglutaminyl-L-lysyl-(glycyl)-D-alanyl-D-alanine; Undecaprenyl-diphospho-N-acetylmuramoyl-(N-acetylglucosamine)-L-alanyl-D-isoglutaminyl-L-lysyl-(glycyl)3-D-alanyl-D-alanine; Undecaprenyl-diphospho-N-acetylmuramoyl-(N-acetylglucosamine)-L-alanyl-gamma-D-glutamyl-L-lysyl-(L-alanyl-L-alanyl)-D-alanyl-D-alanine; Undecaprenyl-diphospho-N-acetylmuramoyl-(N-acetylglucosamine)-L-alanyl-gamma-D-glutamyl-L-lysyl-(L-alanyl)-D-alanyl-D-alanine; di-trans,poly-cis-Undecaprenyl phosphate; di-trans,poly-cis-Undecaprenol; UDP-N-acetyl-alpha-D-muramoyl-L-alanyl-L-glutamate

## Related pathways
  D-Amino acid metabolism; Amino sugar and nucleotide sugar metabolism; Terpenoid backbone biosynthesis
